Organism: Spirodela polyrhiza
Source: MapMan bin assignment (PLAZA 5.0)

Genes assigned to this bin (1):
- Spipo2G0042900

MapMan bin: RNA processing > RNA modification > tRNA methylation > TRM11-TRM112 tRNA guanosine-methyltransferase complex > component TRM112
Identifier: 16.5.7.5.2
Parent bin: RNA processing > RNA modification > tRNA methylation > TRM11-TRM112 tRNA guanosine-methyltransferase complex
